MapMan bin: Protein homeostasis > autophagy > phagophore expansion > ATG8-binding cargo receptor activities > cargo receptor protein (ATI1/2)
Species: Eucalyptus grandis
Database: MapMan bin assignment (PLAZA 5.0)
Identifier: 19.3.3.1.1
Parent bin: Protein homeostasis > autophagy > phagophore expansion > ATG8-binding cargo receptor activities

Genes assigned to this bin (2):
- LOC104442114 (hypothetical protein)
- LOC104443431 (ATG8-interacting protein 2)
